Fatty acid elongation - Spodoptera litura (tobacco cutworm)
KEGG pathway sliu00062
Organism: Spodoptera litura (tobacco cutworm) (Eukaryotes > Animals > Insects > Lepidoptera)
Projected from a reference pathway through KEGG orthologs, so not all of it need apply to this organism.
Class: Metabolism > Lipid metabolism

Fatty acid elongation in mitochondria (module M00085, complete in this genome):
1. Acyl-CoA + Acetyl-CoA => 3-Oxoacyl-CoA. Acyl-CoA + Acetyl-CoA <=> CoA + 3-Oxoacyl-CoA (R00391, EC 2.3.1.16). Catalysed by acetyl-CoA acyltransferase 2: 111347791, yip2 (111348340), 111349030, 111350202, 111350624, 111350638; acetyl-CoA acyltransferase: Mtpbeta (111350838).
2. 3-Oxoacyl-CoA <=> (3S)-3-Hydroxyacyl-CoA. (3S)-3-Hydroxyacyl-CoA + NAD+ <=> 3-Oxoacyl-CoA + NADH + H+ (R01778, EC 1.1.1.211, 1.1.1.35). Catalysed by 3-hydroxyacyl-CoA dehydrogenase: 111354200; enoyl-CoA hydratase / long-chain 3-hydroxyacyl-CoA dehydrogenase: Mtpalpha (111352208).
3. (3S)-3-Hydroxyacyl-CoA <=> trans-2,3-Dehydroacyl-CoA. (3S)-3-Hydroxyacyl-CoA <=> trans-2,3-Dehydroacyl-CoA + H2O (R02685, EC 4.2.1.17). Catalysed by enoyl-CoA hydratase: Echs1 (111359371); enoyl-CoA hydratase / long-chain 3-hydroxyacyl-CoA dehydrogenase: Mtpalpha.
4. trans-2,3-Dehydroacyl-CoA => Acyl-CoA. Acyl-CoA + NADP+ <=> trans-2,3-Dehydroacyl-CoA + NADPH + H+ (R07162, EC 1.3.1.38). Catalysed by mitochondrial enoyl-[acyl-carrier protein] reductase / trans-2-enoyl-CoA reductase: 111353716, 111354050.
5. From the substrate of step 1: Butanoyl-CoA + Acetyl-CoA => 3-Oxohexanoyl-CoA. Acetyl-CoA + Butanoyl-CoA <=> CoA + 3-Oxohexanoyl-CoA (R01177, EC 2.3.1.16). Catalysed by acetyl-CoA acyltransferase 2: 111347791, yip2, 111349030, 111350202, 111350624, 111350638; acetyl-CoA acyltransferase: Mtpbeta.
6. 3-Oxohexanoyl-CoA <=> (S)-Hydroxyhexanoyl-CoA. (S)-Hydroxyhexanoyl-CoA + NAD+ <=> 3-Oxohexanoyl-CoA + NADH + H+ (R04748, EC 1.1.1.211, 1.1.1.35). Catalysed by 3-hydroxyacyl-CoA dehydrogenase: 111354200; enoyl-CoA hydratase / long-chain 3-hydroxyacyl-CoA dehydrogenase: Mtpalpha.
7. (S)-Hydroxyhexanoyl-CoA <=> trans-Hex-2-enoyl-CoA. (S)-Hydroxyhexanoyl-CoA <=> trans-Hex-2-enoyl-CoA + H2O (R04749, EC 4.2.1.17). Catalysed by enoyl-CoA hydratase: Echs1; enoyl-CoA hydratase / long-chain 3-hydroxyacyl-CoA dehydrogenase: Mtpalpha.
8. trans-Hex-2-enoyl-CoA => Hexanoyl-CoA. trans-Hex-2-enoyl-CoA + NADPH + H+ <=> Hexanoyl-CoA + NADP+ (R06985, EC 1.3.1.38). Catalysed by mitochondrial enoyl-[acyl-carrier protein] reductase / trans-2-enoyl-CoA reductase: 111353716, 111354050.
9. Hexanoyl-CoA + Acetyl-CoA => 3-Oxooctanoyl-CoA. Hexanoyl-CoA + Acetyl-CoA <=> CoA + 3-Oxooctanoyl-CoA (R04747, EC 2.3.1.16). Catalysed by acetyl-CoA acyltransferase 2: 111347791, yip2, 111349030, 111350202, 111350624, 111350638; acetyl-CoA acyltransferase: Mtpbeta.
10. 3-Oxooctanoyl-CoA <=> (S)-3-Hydroxyoctanoyl-CoA. (S)-3-Hydroxyoctanoyl-CoA + NAD+ <=> 3-Oxooctanoyl-CoA + NADH + H+ (R04745, EC 1.1.1.211, 1.1.1.35). Catalysed by 3-hydroxyacyl-CoA dehydrogenase: 111354200; enoyl-CoA hydratase / long-chain 3-hydroxyacyl-CoA dehydrogenase: Mtpalpha.
11. (S)-3-Hydroxyoctanoyl-CoA <=> trans-Oct-2-enoyl-CoA. (S)-3-Hydroxyoctanoyl-CoA <=> trans-Oct-2-enoyl-CoA + H2O (R04746, EC 4.2.1.17). Catalysed by enoyl-CoA hydratase: Echs1; enoyl-CoA hydratase / long-chain 3-hydroxyacyl-CoA dehydrogenase: Mtpalpha.
12. trans-Oct-2-enoyl-CoA => Octanoyl-CoA. Octanoyl-CoA + NADP+ <=> trans-Oct-2-enoyl-CoA + NADPH + H+ (R03776, EC 1.3.1.38). Catalysed by mitochondrial enoyl-[acyl-carrier protein] reductase / trans-2-enoyl-CoA reductase: 111353716, 111354050.
13. Octanoyl-CoA + Acetyl-CoA => 3-Oxodecanoyl-CoA. Octanoyl-CoA + Acetyl-CoA <=> CoA + 3-Oxodecanoyl-CoA (R03778, EC 2.3.1.16). Catalysed by acetyl-CoA acyltransferase 2: 111347791, yip2, 111349030, 111350202, 111350624, 111350638; acetyl-CoA acyltransferase: Mtpbeta.
14. 3-Oxodecanoyl-CoA <=> (S)-Hydroxydecanoyl-CoA. (S)-Hydroxydecanoyl-CoA + NAD+ <=> 3-Oxodecanoyl-CoA + NADH + H+ (R04743, EC 1.1.1.211, 1.1.1.35). Catalysed by 3-hydroxyacyl-CoA dehydrogenase: 111354200; enoyl-CoA hydratase / long-chain 3-hydroxyacyl-CoA dehydrogenase: Mtpalpha.
15. (S)-Hydroxydecanoyl-CoA <=> trans-Dec-2-enoyl-CoA. (S)-Hydroxydecanoyl-CoA <=> trans-Dec-2-enoyl-CoA + H2O (R04744, EC 4.2.1.17). Catalysed by enoyl-CoA hydratase: Echs1; enoyl-CoA hydratase / long-chain 3-hydroxyacyl-CoA dehydrogenase: Mtpalpha.
16. trans-Dec-2-enoyl-CoA => Decanoyl-CoA. Decanoyl-CoA + NADP+ <=> trans-Dec-2-enoyl-CoA + NADPH + H+ (R04753, EC 1.3.1.38). Catalysed by mitochondrial enoyl-[acyl-carrier protein] reductase / trans-2-enoyl-CoA reductase: 111353716, 111354050.
17. Decanoyl-CoA + Acetyl-CoA => 3-Oxododecanoyl-CoA. Decanoyl-CoA + Acetyl-CoA <=> CoA + 3-Oxododecanoyl-CoA (R04742, EC 2.3.1.16). Catalysed by acetyl-CoA acyltransferase 2: 111347791, yip2, 111349030, 111350202, 111350624, 111350638; acetyl-CoA acyltransferase: Mtpbeta.
18. 3-Oxododecanoyl-CoA <=> (S)-3-Hydroxydodecanoyl-CoA. (S)-3-Hydroxydodecanoyl-CoA + NAD+ <=> 3-Oxododecanoyl-CoA + NADH + H+ (R04741, EC 1.1.1.211, 1.1.1.35). Catalysed by 3-hydroxyacyl-CoA dehydrogenase: 111354200; enoyl-CoA hydratase / long-chain 3-hydroxyacyl-CoA dehydrogenase: Mtpalpha.
19. (S)-3-Hydroxydodecanoyl-CoA <=> 2-trans-Dodecenoyl-CoA. (S)-3-Hydroxydodecanoyl-CoA <=> 2-trans-Dodecenoyl-CoA + H2O (R04170, EC 4.2.1.17). Catalysed by enoyl-CoA hydratase: Echs1; enoyl-CoA hydratase / long-chain 3-hydroxyacyl-CoA dehydrogenase: Mtpalpha.
20. 2-trans-Dodecenoyl-CoA => Lauroyl-CoA. Lauroyl-CoA + NADP+ <=> 2-trans-Dodecenoyl-CoA + NADPH + H+ (R03856, EC 1.3.1.38). Catalysed by mitochondrial enoyl-[acyl-carrier protein] reductase / trans-2-enoyl-CoA reductase: 111353716, 111354050.
21. Lauroyl-CoA + Acetyl-CoA => 3-Oxotetradecanoyl-CoA. Lauroyl-CoA + Acetyl-CoA <=> CoA + 3-Oxotetradecanoyl-CoA (R03858, EC 2.3.1.16). Catalysed by acetyl-CoA acyltransferase 2: 111347791, yip2, 111349030, 111350202, 111350624, 111350638; acetyl-CoA acyltransferase: Mtpbeta.
22. 3-Oxotetradecanoyl-CoA <=> (S)-3-Hydroxytetradecanoyl-CoA. (S)-3-Hydroxytetradecanoyl-CoA + NAD+ <=> 3-Oxotetradecanoyl-CoA + NADH (R04739, EC 1.1.1.211, 1.1.1.35). Catalysed by 3-hydroxyacyl-CoA dehydrogenase: 111354200; enoyl-CoA hydratase / long-chain 3-hydroxyacyl-CoA dehydrogenase: Mtpalpha.
23. (S)-3-Hydroxytetradecanoyl-CoA <=> trans-Tetradec-2-enoyl-CoA. (S)-3-Hydroxytetradecanoyl-CoA <=> trans-Tetradec-2-enoyl-CoA + H2O (R04740, EC 4.2.1.17). Catalysed by enoyl-CoA hydratase: Echs1; enoyl-CoA hydratase / long-chain 3-hydroxyacyl-CoA dehydrogenase: Mtpalpha.
24. trans-Tetradec-2-enoyl-CoA => Tetradecanoyl-CoA. Tetradecanoyl-CoA + NADP+ <=> trans-Tetradec-2-enoyl-CoA + NADPH + H+ (R03989, EC 1.3.1.38). Catalysed by mitochondrial enoyl-[acyl-carrier protein] reductase / trans-2-enoyl-CoA reductase: 111353716, 111354050.
25. Tetradecanoyl-CoA + Acetyl-CoA => 3-Oxopalmitoyl-CoA. Tetradecanoyl-CoA + Acetyl-CoA <=> CoA + 3-Oxopalmitoyl-CoA (R03991, EC 2.3.1.16). Catalysed by acetyl-CoA acyltransferase 2: 111347791, yip2, 111349030, 111350202, 111350624, 111350638; acetyl-CoA acyltransferase: Mtpbeta.
26. 3-Oxopalmitoyl-CoA <=> (S)-3-Hydroxyhexadecanoyl-CoA. (S)-3-Hydroxyhexadecanoyl-CoA + NAD+ <=> 3-Oxopalmitoyl-CoA + NADH + H+ (R04737, EC 1.1.1.211, 1.1.1.35). Catalysed by 3-hydroxyacyl-CoA dehydrogenase: 111354200; enoyl-CoA hydratase / long-chain 3-hydroxyacyl-CoA dehydrogenase: Mtpalpha.
27. (S)-3-Hydroxyhexadecanoyl-CoA <=> trans-Hexadec-2-enoyl-CoA. (S)-3-Hydroxyhexadecanoyl-CoA <=> trans-Hexadec-2-enoyl-CoA + H2O (R04738, EC 4.2.1.17). Catalysed by enoyl-CoA hydratase: Echs1; enoyl-CoA hydratase / long-chain 3-hydroxyacyl-CoA dehydrogenase: Mtpalpha.
28. trans-Hexadec-2-enoyl-CoA => Palmitoyl-CoA. Palmitoyl-CoA + NADP+ <=> trans-Hexadec-2-enoyl-CoA + NADPH + H+ (R01278, EC 1.3.1.38). Catalysed by mitochondrial enoyl-[acyl-carrier protein] reductase / trans-2-enoyl-CoA reductase: 111353716, 111354050.

Further reactions:
* Palmitoyl-CoA => Hexadecanoic acid. Palmitoyl-CoA + H2O <=> CoA + Hexadecanoic acid (R01274, EC 3.1.2.22). Catalysed by palmitoyl-protein thioesterase: Ppt2 (111352287), Ppt1 (111358881).
* Malonyl-CoA + Very-long-chain acyl-CoA => Very-long-chain 3-oxoacyl-CoA. Very-long-chain acyl-CoA + Malonyl-CoA <=> Very-long-chain 3-oxoacyl-CoA + CO2 + CoA (R10825, EC 2.3.1.199). Catalysed by elongation of very long chain fatty acids protein 6: Baldspot (111349225); elongation of very long chain fatty acids protein 4: 111358538; elongation of very long chain fatty acids protein 7: 111349276, sit (111349309), 111349324, Elovl7 (111349489), 111349501, 111349549, 111349677.
* Very-long-chain 3-oxoacyl-CoA => Very-long-chain (3R)-3-hydroxyacyl-CoA. Very-long-chain (3R)-3-hydroxyacyl-CoA + NADP+ <=> Very-long-chain 3-oxoacyl-CoA + NADPH + H+ (R10826, EC 1.1.1.330). Catalysed by 17beta-estradiol 17-dehydrogenase / very-long-chain 3-oxoacyl-CoA reductase: spidey (111360103).
* Very-long-chain (3R)-3-hydroxyacyl-CoA => Very-long-chain trans-2,3-dehydroacyl-CoA. Very-long-chain (3R)-3-hydroxyacyl-CoA <=> Very-long-chain trans-2,3-dehydroacyl-CoA + H2O (R10827, EC 4.2.1.134). Catalysed by very-long-chain (3R)-3-hydroxyacyl-CoA dehydratase: Hacd1 (111353814), Hacd2 (111355089).
* Very-long-chain trans-2,3-dehydroacyl-CoA => Long-chain acyl-CoA. Very-long-chain acyl-CoA + NADP+ <=> Very-long-chain trans-2,3-dehydroacyl-CoA + NADPH + H+ (R10828, EC 1.3.1.93). Catalysed by very-long-chain enoyl-CoA reductase: Sc2 (111353415).

Other genes on the map:
* 3HCD (111353832): hydroxyacyl-coenzyme

Modules complete in this genome:
* Fatty acid elongation in endoplasmic reticulum (M00415)
* Fatty acid elongation in mitochondria (M00085)
